Organism: Bremerella volcania. Proteins placed by automatic annotation (unreviewed entries).

Member: thymidylate synthase (EC 2.1.1.45). Genes: thyA (Pan97_52580, A0A518CG25)
  dUMP + (6R)-5,10-methylene-5,6,7,8-tetrahydrofolate = 7,8-dihydrofolate + dTMP [RHEA:12104]

Pathway: dTTP biosynthesis (pyrimidine metabolism) in Bremerella volcania.
